Lysine biosynthesis in Cryomorphaceae bacterium ECT2AJA-044

Genome GCA_017798125.1 (Bacteroidota); 9 of 12 orthologous groups present.

- MetL1, Aspartate kinase (COG0527; EC 2.7.2.4): HZ996_03730 (QTN38286.1, 796 aa), HZ996_05130 (QTN38555.1, 416 aa)
  L-aspartate + ATP = 4-phospho-L-aspartate + ADP
- Asd, Aspartate-semialdehyde dehydrogenase (COG0136; EC 1.2.1.11): HZ996_04200 (QTN38377.1, 325 aa)
  L-aspartate 4-semialdehyde + phosphate + NADP(+) = 4-phospho-L-aspartate + NADPH + H(+)
- DapA, 4-hydroxy-tetrahydrodipicolinate synthase (COG0329; EC 4.3.3.7): HZ996_09490 (QTN39361.1, 293 aa)
  L-aspartate 4-semialdehyde + pyruvate = (2S,4S)-4-hydroxy-2,3,4,5-tetrahydrodipicolinate + H2O + H(+)
- DapB, 4-hydroxy-tetrahydrodipicolinate reductase (COG0289; EC 1.17.1.8): HZ996_12545 (QTN39936.1, 238 aa)
  (1) (S)-2,3,4,5-tetrahydrodipicolinate + NAD(+) + H2O = (2S,4S)-4-hydroxy-2,3,4,5-tetrahydrodipicolinate + NADH + H(+). (2) (S)-2,3,4,5-tetrahydrodipicolinate + NADP(+) + H2O = (2S,4S)-4-hydroxy-2,3,4,5-tetrahydrodipicolinate + NADPH + H(+)
- DapD, Tetrahydrodipicolinate N-succinyltransferase (COG2171; EC 2.3.1.117): HZ996_11110 (QTN39663.1, 271 aa)
  (S)-2,3,4,5-tetrahydrodipicolinate + succinyl-CoA + H2O = (S)-2-succinylamino-6-oxoheptanedioate + CoA
- AbgB, N-acetyldiaminopimelate deacetylase (COG1473; EC 3.5.1.47): HZ996_02615 (QTN38076.1, 374 aa)
  N-acetyl-(2S,6S)-2,6-diaminopimelate + H2O = (2S,6S)-2,6-diaminopimelate + acetate
- DapF, Diaminopimelate epimerase (COG0253; EC 5.1.1.7): HZ996_07805 (QTN39041.1, 258 aa)
  (2S,6S)-2,6-diaminopimelate = meso-2,6-diaminopimelate
- LysA, Diaminopimelate decarboxylase (COG0019; EC 4.1.1.20): HZ996_00175 (QTN37617.1, 405 aa), HZ996_06230 (QTN38762.1, 413 aa)
  meso-2,6-diaminopimelate + H(+) = L-lysine + CO2
- Saccharopine reductase, EC 1.5.1.10 (COG1748): HZ996_10885 (QTN39621.1, 448 aa)
Not found in this genome: ARO8 (COG1167), LysX (COG0189), Lys2b (COG3320)
